Glycogen biosynthesis in Streptomyces vietnamensis

Class: Glycan biosynthesis. Proteins placed by automatic annotation (unreviewed entries).

Member: maltokinase (EC 2.7.1.175). Genes: SVTN_26225 (A0A0B5IA80)
  D-maltose + ATP = alpha-maltose 1-phosphate + ADP + H(+) [RHEA:31915]
Other members. Genes: glgB (SVTN_26220, A0A0B5I466)
